Organism: Aerococcus agrisoli. Proteins placed by automatic annotation (unreviewed entries).

Sub-pathway: D-glyceraldehyde 3-phosphate and glycerone phosphate from D-glucose
Step 2 of 4: glucose-6-phosphate isomerase (EC 5.3.1.9). Genes: pgi (EF384_02375, A0A3N4GGE5)
  alpha-D-glucose 6-phosphate = beta-D-fructose 6-phosphate [RHEA:11816]
Step 3 of 4: 6-phosphofructokinase (EC 2.7.1.11). Genes: pfkA (EF384_02580, A0A3N4GGH6)
  beta-D-fructose 6-phosphate + ATP = beta-D-fructose 1,6-bisphosphate + ADP + H(+) [RHEA:16109]

Sub-pathway: D-glyceraldehyde 3-phosphate from glycerone phosphate
Step 1 of 1: triose-phosphate isomerase (EC 5.3.1.1). Genes: tpiA (EF384_00835, A0A3N4H0X2)
  D-glyceraldehyde 3-phosphate = dihydroxyacetone phosphate [RHEA:18585]

Sub-pathway: pyruvate from D-glyceraldehyde 3-phosphate
Step 2 of 5: phosphoglycerate kinase (EC 2.7.2.3). Genes: pgk (EF384_00840, A0A3N4GQ76)
  (2R)-3-phosphoglycerate + ATP = (2R)-3-phospho-glyceroyl phosphate + ADP [RHEA:14801]
Step 3 of 5: phosphoglycerate mutase (2,3-diphosphoglycerate-dependent) (EC 5.4.2.11); phosphoglycerate mutase (2,3-diphosphoglycerate-independent) (EC 5.4.2.12). Genes: gpmA (EF384_04025, A0A3N4GFU2), gpmI (EF384_00830, A0A3N4H2F4)
  (2R)-2-phosphoglycerate = (2R)-3-phosphoglycerate [RHEA:15901]
Step 4 of 5: phosphopyruvate hydratase (EC 4.2.1.11). Genes: eno (EF384_00825, A0A3N4GQ07)
  (2R)-2-phosphoglycerate = phosphoenolpyruvate + H2O [RHEA:10164]
Step 5 of 5: pyruvate kinase (EC 2.7.1.40). Genes: EF384_07285 (A0A3N4GH48), pyk (EF384_02575, A0A3N4H7X2)
  pyruvate + ATP = phosphoenolpyruvate + ADP + H(+) [RHEA:18157]

Not placed at a step:
Other members. Genes: EF384_08700 (A0A3N4G3T7), EF384_09115 (A0A3N4GS82)

Pathway: glycolysis (carbohydrate degradation) in Aerococcus agrisoli.
